# Toll-like receptor signaling pathway - Pantherophis guttatus (corn snake)
KEGG pathway pgut04620
Organism: Pantherophis guttatus (corn snake) (Eukaryotes > Animals > Reptiles > Squamata)
Genes are placed on KEGG's reference pathway by orthology. The organism may not use every step.
Class: Organismal Systems > Immune system

Interactions and regulation (reference wiring, genes placed by orthology):
  Key: -> activation, -| inhibition, => induced expression, =| repressed expression, --- binding, -+- dissociation, ..> indirect effect, -/- lost interaction, ... state change.
  TLR2/117671348 [TLR2] -> RAC1; the complex of MYD88 + TOLLIP + TIRAP
  RAC1 -> PIK3CD group (PIK3CD, PIK3CA, PIK3CB, PIK3R3, PIK3R2, PIK3R1, 117676805 [PIK3CA_B_D])
  PIK3CD group -> AKT1/AKT3/C10H19orf47 (indirect effect)
  AKT1/AKT3/C10H19orf47 -> NFKB1/RELA (indirect effect)
  NFKB1/RELA => TNF; 117658770 [IL1B]/117673364 [IL1B]/117677036 [IL1B]; IL6; 117670699 [IL12B]; 117665048 [IL8]; 117659162 [CCL5]; 117658629 [CCL4]
  LY96 --- TLR4
  TLR4 -> MYD88; TICAM2
  TICAM2 -> TICAM1
  TICAM1 -> TRAF3; the complex of TRAF6 + RIPK1
  the complex of TRAF6 + RIPK1 -> MAP3K7
  MAP3K7 -> IKBKB; MAP2K3/MAP2K6; MAP2K4/MAP2K7 (phosphorylation)
  IKBKB phosphorylates NFKBIA/132711479 [NFKBIA]
  NFKBIA/132711479 [NFKBIA] -| NFKB1/RELA
  MAP2K4/MAP2K7 phosphorylates MAPK9 group (MAPK9, MAPK8, MAPK10, 132710426 [JNK])
  MAPK9 group phosphorylates FOS/JUN
  FOS/JUN => TNF; 117658770 [IL1B]/117673364 [IL1B]/117677036 [IL1B]; IL6; 117670699 [IL12B]; 117665048 [IL8]; 117659162 [CCL5]; 117658629 [CCL4]
  MAP2K3/MAP2K6 phosphorylates MAPK13 group (MAPK13, MAPK14, MAPK12, MAPK11)
  MAPK13 group -> FOS/JUN
  TRAF3 -> TBK1
  TBK1 -> IRF7; IRF3 (phosphorylation)
  IRF7 => 117661924 [IFNA] group (117661924 [IFNA], 117661925 [IFNA], 117661926 [IFNA], 132711520 [IFNA], 132711521 [IFNA])
  IRF3 => CD40; 117663802 [CD80]; CXCL11
  MYD88 -> the complex of IRAK1 + IRAK4/132712366 [IRAK4]; FADD
  the complex of IRAK1 + IRAK4/132712366 [IRAK4] -> TRAF6
  TRAF6 -> MAP3K7; IRF5
  IRF5 => TNF; 117658770 [IL1B]/117673364 [IL1B]/117677036 [IL1B]; IL6; 117670699 [IL12B]; 117665048 [IL8]; 117659162 [CCL5]; 117661924 [IFNA] group
  IRF5 is linked to 117658629 [CCL4] (relation type not given)
  117657200 [TLR6]/117658979 [TLR6]/132712638 [TLR6] --- TLR2/117671348 [TLR2]
  the complex of MYD88 + TIRAP -> TRAF6
  TAB1 --- TAB2; MAP3K7
  the complex of IKBKB + CHUK/117667309 [IKBKA] + IKBKG -> NFKB1
  TLR5/117657680 [TLR5] -> MYD88
  RIPK1 -| TRAF6
  MAP3K8 -| NFKB1
  MAP3K8 phosphorylates MAP2K1/MAP2K2
  MAP2K1/MAP2K2 phosphorylates MAPK3/MAPK1
  MAPK3/MAPK1 -> FOS/JUN
  TLR3 -> TICAM1
  TLR7 --- MYD88
  MYD88 -> IRAK1
  IRAK4/132712366 [IRAK4] --- TRAF6
  IRAK4/132712366 [IRAK4] -> IRAK1 (phosphorylation)
  IRAK1 -> IRF7 (phosphorylation)
  TRAF6 -> IRF7 (phosphorylation)
  SPP1 -> IRF7
  CHUK/117667309 [IKBKA] phosphorylates IRF7
  117661924 [IFNA] group -> IFNAR1/IFNAR2
  IFNAR1/IFNAR2 -> JAK1; TYK2
  TYK2 -> the complex of STAT2 + STAT1
  the complex of STAT2 + STAT1 => CXCL11
  JAK1 -> the complex of STAT2 + STAT1

Genes:
  117676805: phosphatidylinositol 4,5-bisphosphate 3-kinase catalytic subunit alpha isoform-like isoform X1 [K00922; EC 2.7.1.153]
  PIK3CD (117678126): phosphatidylinositol 4,5-bisphosphate 3-kinase catalytic subunit delta isoform [K00922; EC 2.7.1.153]
  PIK3CA (117678169): phosphatidylinositol 4,5-bisphosphate 3-kinase catalytic subunit alpha isoform [K00922; EC 2.7.1.153]
  PIK3CB (117678406): phosphatidylinositol 4,5-bisphosphate 3-kinase catalytic subunit beta isoform [K00922; EC 2.7.1.153]
  CTSK (117670136): cathepsin K [K01371; EC 3.4.22.38]
  FADD (117665438): FAS-associated death domain protein [K02373]
  NFKB1 (117679890): nuclear factor NF-kappa-B p105 subunit isoform X1 [K02580]
  PIK3R3 (117664160): phosphatidylinositol 3-kinase regulatory subunit gamma [K02649]
  PIK3R2 (117677371): phosphatidylinositol 3-kinase regulatory subunit beta isoform X1 [K02649]
  PIK3R1 (117679253): phosphatidylinositol 3-kinase regulatory subunit alpha isoform X1 [K02649]
  RIPK1 (117672432): receptor-interacting serine/threonine-protein kinase 1 isoform X1 [K02861; EC 2.7.11.1]
  TNF (117667868): tumor necrosis factor [K03156]
  CD40 (117669598): tumor necrosis factor receptor superfamily member 5 [K03160]
  TRAF3 (117666012): TNF receptor-associated factor 3 [K03174]
  TRAF6 (117665476): TNF receptor-associated factor 6 [K03175; EC 2.3.2.27]
  MAP2K1 (117676177): dual specificity mitogen-activated protein kinase kinase 1 [K04368; EC 2.7.12.2]
  MAP2K2 (117656242): dual specificity mitogen-activated protein kinase kinase 2 [K04369; EC 2.7.12.2]
  MAPK3 (117666745): mitogen-activated protein kinase 3 [K04371; EC 2.7.11.24]
  MAPK1 (117676368): mitogen-activated protein kinase 1 [K04371; EC 2.7.11.24]
  FOS (117665838): protein c-Fos [K04379]
  RAC1 (117678086): ras-related C3 botulinum toxin substrate 1 [K04392]
  TAB1 (117655410): TGF-beta-activated kinase 1 and MAP3K7-binding protein 1 isoform X1 [K04403]
  TAB2 (117666352): TGF-beta-activated kinase 1 and MAP3K7-binding protein 2 [K04404]
  MAP3K8 (117654976): mitogen-activated protein kinase kinase kinase 8 isoform X1 [K04415; EC 2.7.11.25]
  MAP3K7 (117660774): mitogen-activated protein kinase kinase kinase 7 isoform X1 [K04427; EC 2.7.11.25]
  MAP2K4 (117660435): dual specificity mitogen-activated protein kinase kinase 4 isoform X1 [K04430; EC 2.7.12.2]
  MAP2K7 (117658997): dual specificity mitogen-activated protein kinase kinase 7 isoform X1 [K04431; EC 2.7.12.2]
  MAP2K3 (117676778): dual specificity mitogen-activated protein kinase kinase 3 isoform X1 [K04432; EC 2.7.12.2]
  MAP2K6 (117662946): dual specificity mitogen-activated protein kinase kinase 6 isoform X1 [K04433; EC 2.7.12.2]
  MAPK9 (117655531): mitogen-activated protein kinase 9 isoform X1 [K04440; EC 2.7.11.24]
  MAPK8 (117664553): mitogen-activated protein kinase 8 isoform X1 [K04440; EC 2.7.11.24]
  MAPK10 (117678928): mitogen-activated protein kinase 10 isoform X1 [K04440; EC 2.7.11.24]
  132710426: mitogen-activated protein kinase 8 isoform X1 [K04440; EC 2.7.11.24]
  MAPK13 (117664010): mitogen-activated protein kinase 13 [K04441; EC 2.7.11.24]
  MAPK14 (117664013): mitogen-activated protein kinase 14 isoform X1 [K04441; EC 2.7.11.24]
  MAPK12 (117667650): mitogen-activated protein kinase 12 isoform X1 [K04441; EC 2.7.11.24]
  MAPK11 (117667674): mitogen-activated protein kinase 11 [K04441; EC 2.7.11.24]
  JUN (117664293): transcription factor Jun [K04448]
  AKT1 (117666051): RAC-alpha serine/threonine-protein kinase isoform X1 [K04456; EC 2.7.11.1]
  AKT3 (117671942): RAC-gamma serine\/threonine-protein kinase isoform X1 [K04456; EC 2.7.11.1]
  C10H19orf47 (117677832): RAC-beta serine\/threonine-protein kinase isoform X1 [K04456; EC 2.7.11.1]
  117667309: inhibitor of nuclear factor kappa-B kinase subunit alpha [K04467; EC 2.7.11.10]
  CHUK (132709271): inhibitor of nuclear factor kappa-B kinase subunit alpha [K04467; EC 2.7.11.10]
  117658770: interleukin-36 alpha-like [K04519]
  117673364: interleukin-1 beta-like [K04519]
  117677036: interleukin-36 receptor antagonist protein-like isoform X1 [K04519]
  MYD88 (117654762): myeloid differentiation primary response protein MyD88 [K04729]
  IRAK1 (117675517): interleukin-1 receptor-associated kinase 1 [K04730; EC 2.7.11.1]
  IRAK4 (117660695): interleukin-1 receptor-associated kinase 4 isoform X1 [K04733; EC 2.7.11.1]
  132712366: interleukin-1 receptor-associated kinase 4-like [K04733; EC 2.7.11.1]
  NFKBIA (117665785): NF-kappa-B inhibitor alpha [K04734]
  132711479: NF-kappa-B inhibitor alpha-like [K04734]
  RELA (117669743): transcription factor p65 [K04735]
  IFNAR1 (117675965): interferon alpha/beta receptor 1 [K05130]
  IFNAR2 (117675680): interferon alpha/beta receptor 2 isoform X1 [K05131]
  LY96 (117672896): lymphocyte antigen 96 [K05400]
  TLR3 (117654678): toll-like receptor 3 isoform X1 [K05401]
  TOLLIP (117665208): toll-interacting protein isoform X1 [K05402]
  TIRAP (117668199): toll-interleukin 1 receptor (TIR) domain-containing adaptor protein [K05403]
  TLR7 (117676120): toll-like receptor 7 [K05404]
  IL6 (117655168): interleukin-6 [K05405]
  TICAM2 (117674661): TIR domain-containing adapter molecule 2 [K05409]
  TBK1 (117655703): serine/threonine-protein kinase TBK1 isoform X1 [K05410; EC 2.7.11.10]
  IRF3 (117664473): interferon regulatory factor 3 [K05411]
  117663802: CD80 antigen [K05412]
  117661924: interferon alpha-21-like [K05414]
  117661925: interferon tau-2-like [K05414]
  117661926: interferon kappa-like [K05414]
  132711520: interferon alpha-2-like [K05414]
  132711521: interferon alpha-2-like [K05414]
  117670699: interleukin-12 subunit beta-like [K05425]
  TICAM1 (117668655): TIR domain-containing adapter molecule 1 [K05842]
  SPP1 (117678939): secreted phosphoprotein 1 [K06250]
  IKBKB (117676049): inhibitor of nuclear factor kappa-B kinase subunit beta [K07209; EC 2.7.11.10]
  IKBKG (117675545): NF-kappa-B essential modulator isoform X1 [K07210]
  IRF5 (117658990): interferon regulatory factor 5 [K09446]
  IRF7 (117665185): interferon regulatory factor 7 isoform X1 [K09447]
  117665048: interleukin-8-like [K10030]
  TLR2 (117662113): toll-like receptor 2 [K10159]
  117671348: toll-like receptor 2 [K10159]
  TLR4 (117656869): toll-like receptor 4 [K10160]
  117657680: toll-like receptor 5 [K10168]
  TLR5 (117671746): toll-like receptor 5 [K10168]
  117657200: toll-like receptor 6 [K10169]
  117658979: toll-like receptor 6 [K10169]
  132712638: toll-like receptor 6 [K10169]
  JAK1 (117674995): tyrosine-protein kinase JAK1 [K11217; EC 2.7.10.2]
  TYK2 (117675564): non-receptor tyrosine-protein kinase TYK2 isoform X1 [K11219; EC 2.7.10.2]
  STAT1 (117672712): signal transducer and activator of transcription 1-alpha/beta [K11220]
  STAT2 (117662768): signal transducer and activator of transcription 2 isoform X1 [K11221]
  117659162: C-C motif chemokine 5-like [K12499]
  CXCL11 (117673638): C-X-C motif chemokine 11 [K12672]
  117658629: C-C motif chemokine 4-like [K12964]
